A KEGG organism pathway
Organism: Hujiaoplasma nucleasis (Prokaryotes > Bacteria > Mycoplasmatota > Hujiaoplasma)
Projected from a reference pathway through KEGG orthologs, so not all of it need apply to this organism.

Genes:
* eno (HF295_03730): phosphopyruvate hydratase [K01689; EC 4.2.1.11]
* pnp (HF295_01540): polyribonucleotide nucleotidyltransferase [K00962; EC 2.7.7.8]
* rnr (HF295_03720): ribonuclease R [K12573; EC 3.1.13.1]
* HF295_07375: DEAD/DEAH box helicase [K05592; EC 5.6.2.7]
* rny (HF295_02365): ribonuclease Y [K18682; EC 3.1.-.-]
* HF295_01845: ribonuclease J [K12574; EC 3.1.-.-]
* HF295_03900: ribonuclease J [K12574; EC 3.1.-.-]
* pfkA (HF295_06955): 6-phosphofructokinase [K00850; EC 2.7.1.11]
* dnaK (HF295_01245): molecular chaperone DnaK [K04043]
* groL (HF295_08365): chaperonin GroEL [K04077; EC 5.6.1.7]

The pathway described above: RNA degradation - Hujiaoplasma nucleasis
KEGG pathway tbk03018
Class: Genetic Information Processing > Folding, sorting and degradation
